A KEGG organism pathway
Organism: Chromobacterium paludis (Prokaryotes > Bacteria > Betaproteobacteria > Chromobacterium)
The steps and any description are KEGG's general ones. This genome's genes are matched to them by orthology.

[Reactions]
- UDP-glucose <=> UDP-glucuronate. UDP-glucose + H2O + 2 NAD+ <=> UDP-glucuronate + 2 NADH + 2 H+ (R00286, EC 1.1.1.22). Catalysed by UDPglucose 6-dehydrogenase: FYK34_09535.
- D-Glucose 1-phosphate => UDP-glucose. UTP + D-Glucose 1-phosphate <=> Diphosphate + UDP-glucose (R00289, EC 2.7.7.9). Catalysed by UTP--glucose-1-phosphate uridylyltransferase: galU (FYK34_14190).
- 2,5-Dioxopentanoate => 2-Oxoglutarate. 2,5-Dioxopentanoate + NADP+ + H2O <=> 2-Oxoglutarate + NADPH + H+ (R00264, EC 1.2.1.26). Catalysed by 2,5-dioxopentanoate dehydrogenase: FYK34_04585, FYK34_04010.
- D-Ribulose 5-phosphate <=> D-Xylulose 5-phosphate (R01529, EC 5.1.3.1). Catalysed by ribulose-phosphate 3-epimerase: FYK34_05990.

The pathway described above: Pentose and glucuronate interconversions - Chromobacterium paludis
KEGG pathway chrm00040
Class: Metabolism > Carbohydrate metabolism
